Pathway: Sulfur relay system - Vibrio coralliilyticus RE98
KEGG pathway vcy04122
Organism: Vibrio coralliilyticus RE98 (Prokaryotes > Bacteria > other Gammaproteobacteria > Vibrio)
Derived from the reference map by orthology, which does not show that the pathway is active here.
Class: Genetic Information Processing > Folding, sorting and degradation

Ubiquitin and ubiquitin-like proteins (Ubls) are signalling messengers that control many cellular functions, such as cell proliferation, apoptosis, and DNA repair. It is suggested that Ub-protein modification evolved from prokaryotic sulfurtransfer systems. Molybdenum cofactor (Moco) and thiamin are sulfur-containing cofactors whose biosynthesis includes a key sulfur transfer step that uses unique sulfur carrier proteins, MoaD and ThiS. Ubiquitin, MoaD, and ThiS are all structurally related proteins whose C-termini are activated through adenylation by homologous E1-like enzymes. s2T biosynthesis may share similar chemistry with Moco and thiamin synthesis. In Saccharomyces cerevisiae, Urm1 and Uba4 function as part of a ubl protein conjugation system, though they have sequence homology to bacterial sulfur-transfer enzymes and the ability to function in sulfur transfer.

Interactions and regulation (reference wiring, genes placed by orthology)
- IX92_02260 [iscS] activates IX92_20865 [TST].
- IX92_02260 [iscS] activates IX92_15905 [tusA].
- IX92_15905 [tusA] activates IX92_13760 [tusD].
- IX92_02260 [iscS] activates IX92_20855 [moeB]/IX92_23415 [moeB].
- IX92_02260 [iscS] activates IX92_03295 [thiI].
- IX92_03295 [thiI] binds IX92_00190 [thiF].

Genes
- mnmA (IX92_09560): tRNA 2-thiouridylase [K00566; EC 2.8.1.13]
- IX92_20865: thiosulfate sulfurtransferase [K01011; EC 2.8.1.1, 2.8.1.2]
- IX92_00190: molybdopterin-synthase adenylyltransferase [K03148; EC 2.7.7.73]
- IX92_03295: tRNA s(4)U8 sulfurtransferase [K03151; EC 2.8.1.4]
- IX92_10560: molybdopterin synthase catalytic subunit [K03635; EC 2.8.1.12]
- moaC (IX92_10570): molybdenum cofactor biosynthesis protein MoaC [K03637; EC 4.6.1.17]
- IX92_10575: molybdopterin biosynthesis protein B [K03638; EC 2.7.7.75]
- moaA (IX92_10580): molybdenum cofactor biosynthesis protein A [K03639; EC 4.1.99.22]
- IX92_15905: sulfurtransferase [K04085; EC 2.8.1.-]
- IX92_02260: cysteine desulfurase [K04487; EC 2.8.1.7]
- IX92_13760: sulfur transfer complex subunit TusD [K07235; EC 2.8.1.-]
- IX92_20855: molybdopterin-synthase adenylyltransferase [K21029; EC 2.7.7.80]
- IX92_23415: dinucleotide-utilizing enzyme [K21029; EC 2.7.7.80]
